Organism: Columba livia. Proteins placed by automatic annotation (unreviewed entries).

Sub-pathway: protoheme from protoporphyrin-IX
Step 1 of 1: protoporphyrin ferrochelatase (EC 4.98.1.1). Genes: FECH (A306_00012447, A0A2I0LRW7)
  heme b + 2 H(+) = protoporphyrin IX + Fe(2+) [RHEA:22584]

Pathway: protoheme biosynthesis (porphyrin-containing compound metabolism) in Columba livia.
